Organism: Mus musculus

Inferred computationally, by protein orthology, from the curated human pathway; names of forms and residue numbers follow that pathway's proteins.

Steps:

Step 1: Glucagon binds to Glucagon receptor
Inputs: GCG(53-81) [extracellular region] + GCGR [plasma membrane]
Outputs: GCGR:GCG(53-81) [plasma membrane]
Enzyme or catalyst: GCGR [plasma membrane], glucagon receptor activity
Where:
  GCGR:GCG(53-81) = complex of GCG(53-81), GCGR
PMID: 15464082, 8144028, 2826231, 11946536
Leads on, in another pathway, to: Liganded Gq-activating GPCRs bind inactive heterotrimeric Gq

Genes (sub-pathways included) (8): Gcg, Gcgr, Prkaca, Prkacb, Prkar1a, Prkar1b, Prkar2a, Prkar2b

Name of the pathway: Glucagon signaling in metabolic regulation
Reactome R-MMU-163359; GO: cellular response to glucagon stimulus (GO:0071377)

Part of: Integration of energy metabolism
Child pathways:
- PKA activation in glucagon signalling

PMID: 12626323